Organism: Homo sapiens

Components:
- ABCC5 (ATP-binding cassette sub-family C member 5, UniProt O15440)
- SIGIRR (Single Ig IL-1-related receptor, UniProt Q6IA17)
- RASGEF1A (Ras-GEF domain-containing family member 1A, UniProt Q8N9B8)
- SLC30A2 (Proton-coupled zinc antiporter SLC30A2, UniProt Q9BRI3)
- SLC23A2 (Solute carrier family 23 member 2, UniProt Q9UGH3)

hu.MAP: huMAP3_11366.1
Evidence: machine learning method evidence used in automatic assertion (ECO:0008004)

Complex: Predicted complex ABCC5-RASGEF1A-SIGIRR-SLC23A2 and others
Complex Portal accession: CPX-25508